Thiamine diphosphate biosynthesis in Palleronia abyssalis

Class: Cofactor biosynthesis. Proteins placed by automatic annotation (unreviewed entries).

Sub-pathway: 4-methyl-5-(2-phosphoethyl)-thiazole from 5-(2-hydroxyethyl)-4-methylthiazole
Step 1 of 1: hydroxyethylthiazole kinase (EC 2.7.1.50). Genes: thiM (PAA8504_00475, A0A2R8BR85)
  5-(2-hydroxyethyl)-4-methylthiazole + ATP = 4-methyl-5-(2-phosphooxyethyl)-thiazole + ADP + H(+) [RHEA:24212]

Sub-pathway: thiamine phosphate from 4-amino-2-methyl-5-diphosphomethylpyrimidine and 4-methyl-5-(2-phosphoethyl)-thiazole
Step 1 of 1: thiamine phosphate synthase (EC 2.5.1.3). Genes: thiE_2 (PAA8504_00474, A0A2R8BRB1)
  2-[(2R,5Z)-2-carboxy-4-methylthiazol-5(2H)-ylidene]ethyl phosphate + 4-amino-2-methyl-5-(diphosphooxymethyl)pyrimidine + 2 H(+) = thiamine phosphate + CO2 + diphosphate [RHEA:47844]
  2-(2-carboxy-4-methylthiazol-5-yl)ethyl phosphate + 4-amino-2-methyl-5-(diphosphooxymethyl)pyrimidine + 2 H(+) = thiamine phosphate + CO2 + diphosphate [RHEA:47848]
  4-methyl-5-(2-phosphooxyethyl)-thiazole + 4-amino-2-methyl-5-(diphosphooxymethyl)pyrimidine + H(+) = thiamine phosphate + diphosphate [RHEA:22328]

Not placed at a step:
Member: phosphomethylpyrimidine synthase (EC 4.1.99.17). Genes: thiC (PAA8504_00476, A0A2R8BR96)
  5-amino-1-(5-phospho-beta-D-ribosyl)imidazole + S-adenosyl-L-methionine = 4-amino-2-methyl-5-(phosphooxymethyl)pyrimidine + CO + 5'-deoxyadenosine + formate + L-methionine + 3 H(+) [RHEA:24840]
Member: aminopyrimidine aminohydrolase (EC 3.5.99.2). Genes: tenA (PAA8504_04251, A0A2R8C1W9)
  4-amino-5-aminomethyl-2-methylpyrimidine + H2O = 4-amino-5-hydroxymethyl-2-methylpyrimidine + NH4(+) [RHEA:31799]
  thiamine + H2O = 5-(2-hydroxyethyl)-4-methylthiazole + 4-amino-5-hydroxymethyl-2-methylpyrimidine + H(+) [RHEA:17509]
Other members. Genes: thiD (PAA8504_00473, A0A2R8BR86)
